# Photosynthesis > photophosphorylation > photosystem II > photosynthetic acclimation > regulatory protein modification

Organism: Solanum tuberosum
Source: MapMan bin assignment (Mercator4 v7, UniTato)

1 > 1 > 1 > 5 > 1 > 1 (1):
Soltu.DM.12G018030

1 > 1 > 1 > 5 > 1 > 2 (1):
Soltu.DM.10G021920

Photosynthesis > photophosphorylation > photosystem II > photosynthetic acclimation > regulatory protein modification > protein phosphatase *(PPH1/TAP38) (1):
- Soltu.DM.03G022230

Photosynthesis > photophosphorylation > photosystem II > photosynthetic acclimation > regulatory protein modification > protein phosphatase *(PBCP) (1):
- Soltu.DM.06G002860

1 > 1 > 1 > 5 > 1 > 5 (1):
- Soltu.DM.10G018510

Identifier: 1.1.1.5.1
Parent bin: Photosynthesis > photophosphorylation > photosystem II > photosynthetic acclimation
Child terms with annotated genes: 1 > 1 > 1 > 5 > 1 > 1 (1); 1 > 1 > 1 > 5 > 1 > 2 (1); Photosynthesis > photophosphorylation > photosystem II > photosynthetic acclimation > regulatory protein modification > protein phosphatase *(PPH1/TAP38) (1); Photosynthesis > photophosphorylation > photosystem II > photosynthetic acclimation > regulatory protein modification > protein phosphatase *(PBCP) (1); 1 > 1 > 1 > 5 > 1 > 5 (1)
